A KEGG organism pathway
Organism: Myotis myotis (greater mouse-eared bat) (Eukaryotes > Animals > Mammals > Chiroptera)
Projected from a reference pathway through KEGG orthologs, so not all of it need apply to this organism.

Reaction sequence 1:
Step 1: L-Tyrosine => 3-(4-Hydroxyphenyl)pyruvate. L-Tyrosine + 2-Oxoglutarate <=> 3-(4-Hydroxyphenyl)pyruvate + L-Glutamate (R00734, EC 2.6.1.1, 2.6.1.5). Catalysed by tyrosine aminotransferase: TAT (118674243); aspartate aminotransferase, cytoplasmic: GOT1L1 (118649561), GOT1 (118669872); aspartate aminotransferase, mitochondrial: GOT2 (118674317). Alternatively: L-Tyrosine + H2O + Oxygen <=> 3-(4-Hydroxyphenyl)pyruvate + Ammonia + Hydrogen peroxide (R00729, EC 1.4.3.2). Catalysed by L-amino-acid oxidase: IL4I1 (118655360), 118675115.
Step 2: 3-(4-Hydroxyphenyl)pyruvate => Homogentisate. 3-(4-Hydroxyphenyl)pyruvate + Oxygen <=> Homogentisate + CO2 (R02521, EC 1.13.11.27). Catalysed by 4-hydroxyphenylpyruvate dioxygenase: HPD (118678512).
Step 3: Homogentisate => 4-Maleylacetoacetate. Homogentisate + Oxygen <=> 4-Maleylacetoacetate (R02519, EC 1.13.11.5). Catalysed by homogentisate 1,2-dioxygenase: HGD (118676892).
Step 4: 4-Maleylacetoacetate <=> 4-Fumarylacetoacetate (R03181, EC 5.2.1.2). Catalysed by maleylacetoacetate isomerase: GSTZ1 (118658555).
Step 5: 4-Fumarylacetoacetate => Acetoacetate + Fumarate. Acetoacetate + Fumarate <=> 4-Fumarylacetoacetate + H2O (R01364, EC 3.7.1.2). Catalysed by fumarylacetoacetase: FAH (118679111).

Reaction sequence 2:
Step 1: L-Tyrosine => 3,4-Dihydroxy-L-phenylalanine. L-Tyrosine + Oxygen <=> 3,4-Dihydroxy-L-phenylalanine + H2O (R00731, EC 1.14.18.1). Catalysed by tyrosinase: TYR (118662722). Alternatively: Tetrahydrobiopterin + L-Tyrosine + Oxygen <=> 3,4-Dihydroxy-L-phenylalanine + Dihydrobiopterin + H2O (R01815, EC 1.14.16.2). Catalysed by tyrosine 3-monooxygenase: TH (118659614).
Step 2: 3,4-Dihydroxy-L-phenylalanine => Dopamine. 3,4-Dihydroxy-L-phenylalanine <=> Dopamine + CO2 (R02080, EC 4.1.1.28). Catalysed by aromatic-L-amino-acid/L-tryptophan decarboxylase: DDC (118665896).
Step 3: Dopamine => L-Noradrenaline. Dopamine + 2 Ascorbate + Oxygen <=> L-Noradrenaline + 2 Monodehydroascorbate + H2O (R02535, EC 1.14.17.1). Catalysed by dopamine beta-monooxygenase: DBH (118666900).
Step 4: L-Noradrenaline => L-Adrenaline. S-Adenosyl-L-methionine + L-Noradrenaline <=> S-Adenosyl-L-homocysteine + L-Adrenaline (R02533, EC 2.1.1.28). Catalysed by phenylethanolamine N-methyltransferase: PNMT (118672411).

Reaction sequence 3:
Step 1: L-Tyrosine => 3-Iodo-L-tyrosine. Hydroiodic acid + 3-Iodo-L-tyrosine <=> Iodine + L-Tyrosine (R03539, EC 1.11.1.8). Catalysed by thyroid peroxidase: TPO (118669324).
Step 2: 3-Iodo-L-tyrosine => 3,5-Diiodo-L-tyrosine. Hydroiodic acid + 3,5-Diiodo-L-tyrosine <=> 3-Iodo-L-tyrosine + Iodine (R03973, EC 1.11.1.8). Catalysed by thyroid peroxidase: TPO.
Step 3: 3,5-Diiodo-L-tyrosine => Triiodothyronine. 3-Iodo-L-tyrosine + 3,5-Diiodo-L-tyrosine + Hydrogen peroxide <=> Triiodothyronine + Dehydroalanine + 2 H2O (R03953, EC 1.11.1.8). Catalysed by thyroid peroxidase: TPO.
Step 4: From the product of step 2: 3,5-Diiodo-L-tyrosine => Thyroxine. 2 3,5-Diiodo-L-tyrosine + Hydrogen peroxide <=> Thyroxine + Dehydroalanine + 2 H2O (R03208, EC 1.11.1.8). Catalysed by thyroid peroxidase: TPO.

Further reactions:
3,4-Dihydroxyphenylacetaldehyde => 3,4-Dihydroxyphenylacetate. 3,4-Dihydroxyphenylacetaldehyde + NAD+ + H2O <=> 3,4-Dihydroxyphenylacetate + NADH + H+ (R03300, EC 1.2.1.5). Catalysed by aldehyde dehydrogenase (NAD(P)+): ALDH3A1 (118649407), ALDH3B1 (118665203), 118665207.
3,4-Dihydroxyphenylacetate => Homovanillate. S-Adenosyl-L-methionine + 3,4-Dihydroxyphenylacetate <=> S-Adenosyl-L-homocysteine + Homovanillate (R03304, EC 2.1.1.6). Catalysed by catechol O-methyltransferase: COMT (118678103), 118664704.
3,4-Dihydroxyphenylacetaldehyde => 3,4-Dihydroxyphenylacetate. 3,4-Dihydroxyphenylacetaldehyde + NADP+ + H2O <=> 3,4-Dihydroxyphenylacetate + NADPH + H+ (R03302, EC 1.2.1.5). Catalysed by aldehyde dehydrogenase (NAD(P)+): ALDH3A1, ALDH3B1, 118665207.
L-Dopachrome <=> 5,6-Dihydroxyindole-2-carboxylate (R03673, EC 5.3.3.12). Catalysed by dopachrome tautomerase: DCT (118651415).
5,6-Dihydroxyindole-2-carboxylate => 5,6-Indolequinone-2-carboxylic acid. 2 5,6-Dihydroxyindole-2-carboxylate + Oxygen <=> 2 5,6-Indolequinone-2-carboxylic acid + 2 H2O (R08965, EC 1.14.18.-). Catalysed by tyrosinase-related protein 1: TYRP1 (118667546).
5,6-Dihydroxyindole => Indole-5,6-quinone. 2 5,6-Dihydroxyindole + Oxygen <=> 2 Indole-5,6-quinone + 2 H2O (R04884, EC 1.14.18.1). Catalysed by tyrosinase: TYR.
L-Tyrosine => Tyramine. L-Tyrosine <=> Tyramine + CO2 (R00736, EC 4.1.1.28). Catalysed by aromatic-L-amino-acid/L-tryptophan decarboxylase: DDC.
Tyramine => 4-Hydroxyphenylacetaldehyde. Tyramine + H2O + Oxygen <=> 4-Hydroxyphenylacetaldehyde + Ammonia + Hydrogen peroxide (R02382, EC 1.4.3.21, 1.4.3.4). Catalysed by monoamine oxidase: 118653905, MAOB (118654668); primary-amine oxidase: AOC3 (118671461), 118671462, AOC2 (118671463).
4-Hydroxyphenylacetaldehyde <=> 4-Hydroxyphenylacetate. 4-Hydroxyphenylacetaldehyde + NAD+ + H2O <=> 4-Hydroxyphenylacetate + NADH + H+ (R02695, EC 1.2.1.5). Catalysed by aldehyde dehydrogenase (NAD(P)+): ALDH3A1, ALDH3B1, 118665207.
3-Fumarylpyruvate => Pyruvate + Fumarate. 3-Fumarylpyruvate + H2O <=> Fumarate + Pyruvate (R01085, EC 3.7.1.5). Catalysed by acylpyruvate hydrolase: FAHD1 (118656009).
Gentisate aldehyde => 2,5-Dihydroxybenzoate. 2,5-Dihydroxybenzoate + Hydrogen peroxide <=> Gentisate aldehyde + Oxygen + H2O (R02657, EC 1.2.3.1). Catalysed by aldehyde oxidase: AOX1 (118661030), 118661465.
4-Hydroxyphenylacetaldehyde <=> 4-Hydroxyphenylacetate. 4-Hydroxyphenylacetaldehyde + NADP+ + H2O <=> 4-Hydroxyphenylacetate + NADPH + H+ (R02697, EC 1.2.1.5). Catalysed by aldehyde dehydrogenase (NAD(P)+): ALDH3A1, ALDH3B1, 118665207.
L-Tyrosine => Dopaquinone. 3,4-Dihydroxy-L-phenylalanine + L-Tyrosine + Oxygen <=> Dopaquinone + 3,4-Dihydroxy-L-phenylalanine + H2O (R02078, EC 1.14.18.1). Catalysed by tyrosinase: TYR.
3-(4-Hydroxyphenyl)pyruvate <=> 2-Hydroxy-3-(4-hydroxyphenyl)propenoate (R03342, EC 5.3.2.1). Catalysed by phenylpyruvate tautomerase: MIF (118655508).
Dopamine => 3,4-Dihydroxyphenylacetaldehyde. Dopamine + H2O + Oxygen <=> 3,4-Dihydroxyphenylacetaldehyde + Ammonia + Hydrogen peroxide (R04300, EC 1.4.3.21, 1.4.3.4). Catalysed by monoamine oxidase: 118653905, MAOB; primary-amine oxidase: AOC3, 118671462, AOC2.
Dopamine => 3-Methoxytyramine. S-Adenosyl-L-methionine + Dopamine <=> S-Adenosyl-L-homocysteine + 3-Methoxytyramine (R04301, EC 2.1.1.6). Catalysed by catechol O-methyltransferase: COMT, 118664704.
3-Methoxytyramine => 3-Methoxy-4-hydroxyphenylacetaldehyde. 3-Methoxytyramine + H2O + Oxygen <=> 3-Methoxy-4-hydroxyphenylacetaldehyde + Hydrogen peroxide + Ammonia (R04890, EC 1.4.3.4). Catalysed by monoamine oxidase: 118653905, MAOB.
3-Methoxy-4-hydroxyphenylacetaldehyde => Homovanillate. 3-Methoxy-4-hydroxyphenylacetaldehyde + NAD+ + H2O <=> Homovanillate + NADH + H+ (R04888, EC 1.2.1.5). Catalysed by aldehyde dehydrogenase (NAD(P)+): ALDH3A1, ALDH3B1, 118665207.
3-Methoxy-4-hydroxyphenylacetaldehyde => Homovanillate. 3-Methoxy-4-hydroxyphenylacetaldehyde + NADP+ + H2O <=> Homovanillate + NADPH + H+ (R04889, EC 1.2.1.5). Catalysed by aldehyde dehydrogenase (NAD(P)+): ALDH3A1, ALDH3B1, 118665207.
L-Noradrenaline => 3,4-Dihydroxymandelaldehyde. L-Noradrenaline + H2O + Oxygen <=> 3,4-Dihydroxymandelaldehyde + Ammonia + Hydrogen peroxide (R02532, EC 1.4.3.4). Catalysed by monoamine oxidase: 118653905, MAOB.
3,4-Dihydroxymandelaldehyde <=> 3,4-Dihydroxymandelate. 3,4-Dihydroxymandelaldehyde + NAD+ + H2O <=> 3,4-Dihydroxymandelate + NADH + H+ (R04882, EC 1.2.1.5). Catalysed by aldehyde dehydrogenase (NAD(P)+): ALDH3A1, ALDH3B1, 118665207.
3,4-Dihydroxymandelate <=> 3-Methoxy-4-hydroxymandelate. S-Adenosyl-L-methionine + 3,4-Dihydroxymandelate <=> S-Adenosyl-L-homocysteine + 3-Methoxy-4-hydroxymandelate (R04887, EC 2.1.1.6). Catalysed by catechol O-methyltransferase: COMT, 118664704.
3,4-Dihydroxymandelaldehyde <=> 3,4-Dihydroxymandelate. 3,4-Dihydroxymandelaldehyde + NADP+ + H2O <=> 3,4-Dihydroxymandelate + NADPH + H+ (R04883, EC 1.2.1.5). Catalysed by aldehyde dehydrogenase (NAD(P)+): ALDH3A1, ALDH3B1, 118665207.
L-Noradrenaline => L-Normetanephrine. S-Adenosyl-L-methionine + L-Noradrenaline <=> S-Adenosyl-L-homocysteine + L-Normetanephrine (R02534, EC 2.1.1.6). Catalysed by catechol O-methyltransferase: COMT, 118664704.
L-Normetanephrine => 3-Methoxy-4-hydroxyphenylglycolaldehyde. L-Normetanephrine + H2O + Oxygen <=> 3-Methoxy-4-hydroxyphenylglycolaldehyde + Ammonia + Hydrogen peroxide (R04893, EC 1.4.3.4). Catalysed by monoamine oxidase: 118653905, MAOB.
3-Methoxy-4-hydroxyphenylglycolaldehyde => 3-Methoxy-4-hydroxymandelate. 3-Methoxy-4-hydroxyphenylglycolaldehyde + NAD+ + H2O <=> 3-Methoxy-4-hydroxymandelate + NADH + H+ (R04891, EC 1.2.1.5). Catalysed by aldehyde dehydrogenase (NAD(P)+): ALDH3A1, ALDH3B1, 118665207.
3-Methoxy-4-hydroxyphenylglycolaldehyde => 3-Methoxy-4-hydroxymandelate. 3-Methoxy-4-hydroxyphenylglycolaldehyde + NADP+ + H2O <=> 3-Methoxy-4-hydroxymandelate + NADPH + H+ (R04892, EC 1.2.1.5). Catalysed by aldehyde dehydrogenase (NAD(P)+): ALDH3A1, ALDH3B1, 118665207.
L-Adrenaline => 3,4-Dihydroxymandelaldehyde. L-Adrenaline + H2O + Oxygen <=> 3,4-Dihydroxymandelaldehyde + Methylamine + Hydrogen peroxide (R02919, EC 1.4.3.4). Catalysed by monoamine oxidase: 118653905, MAOB.
L-Adrenaline => L-Metanephrine. S-Adenosyl-L-methionine + L-Adrenaline <=> S-Adenosyl-L-homocysteine + L-Metanephrine (R02920, EC 2.1.1.6). Catalysed by catechol O-methyltransferase: COMT, 118664704.
L-Metanephrine => 3-Methoxy-4-hydroxyphenylglycolaldehyde. L-Metanephrine + H2O + Oxygen <=> 3-Methoxy-4-hydroxyphenylglycolaldehyde + Hydrogen peroxide + Methylamine (R04894, EC 1.4.3.4). Catalysed by monoamine oxidase: 118653905, MAOB.
3,4-Dihydroxyphenylethyleneglycol <=> 3,4-Dihydroxymandelaldehyde. 3,4-Dihydroxyphenylethyleneglycol + NAD+ <=> 3,4-Dihydroxymandelaldehyde + NADH + H+ (R04880, EC 1.1.1.1). Catalysed by S-(hydroxymethyl)glutathione dehydrogenase / alcohol dehydrogenase: 118675240, 118671686; alcohol dehydrogenase 1/7: 118671713, ADH1C (118671718), 118671722; alcohol dehydrogenase 6: 118671709; alcohol dehydrogenase 4: 118671694, 118671696.
3,4-Dihydroxyphenylethyleneglycol => 3-Methoxy-4-hydroxyphenylethyleneglycol. S-Adenosyl-L-methionine + 3,4-Dihydroxyphenylethyleneglycol <=> S-Adenosyl-L-homocysteine + 3-Methoxy-4-hydroxyphenylethyleneglycol (R04881, EC 2.1.1.6). Catalysed by catechol O-methyltransferase: COMT, 118664704.

Compounds on the reference map, across all species:
Pyruvate; Succinate; L-Tyrosine; Fumarate; Phenol; Acetoacetate; Succinate semialdehyde; 3,4-Dihydroxy-L-phenylalanine; Tyramine; Hydroquinone; Homogentisate; L-Noradrenaline; 2,5-Dihydroxybenzoate; 4-Hydroxyphenylacetate; L-Adrenaline; 4-Coumarate; Dopaquinone; 4-Maleylacetoacetate; 3,5-Diiodo-L-tyrosine; 4-Fumarylacetoacetate; 3,4-Dihydroxyphenylacetate; 3-(4-Hydroxyphenyl)pyruvate; Maleic acid; L-Dopachrome; Thyroxine; Rosmarinate; Maleylpyruvate; N-Methyltyramine; Triiodothyronine; 3-Fumarylpyruvate; 3-Iodo-L-tyrosine; 2-Oxohept-3-enedioate; 4-Chlorophenylacetate; Dopamine; 4-Hydroxyphenylacetaldehyde; (R)-3-(4-Hydroxyphenyl)lactate; 3,4-Dihydroxyphenylacetaldehyde; 3-(3,4-Dihydroxyphenyl)pyruvate; 5-Carboxy-2-oxohept-3-enedioate; 5,6-Dihydroxyindole-2-carboxylate; 5-Carboxymethyl-2-hydroxymuconate; 3-Amino-3-(4-hydroxyphenyl)propanoate; 2-Hydroxy-5-carboxymethylmuconate semialdehyde; 4-(L-Alanin-3-yl)-2-hydroxy-cis,cis-muconate 6-semialdehyde; 5-(L-Alanin-3-yl)-2-hydroxy-cis,cis-muconate 6-semialdehyde; 4-Hydroxyphenylacetyl-CoA; 2-Hydroxy-3-(4-hydroxyphenyl)propenoate; 3,4-Dihydroxyphenylethyleneglycol; 3,4-Dihydroxymandelaldehyde; 5,6-Dihydroxyindole; Indole-5,6-quinone; 3,4-Dihydroxymandelate; 3-Methoxy-4-hydroxyphenylacetaldehyde; Homovanillate; 3-Methoxy-4-hydroxyphenylglycolaldehyde; 3-Methoxy-4-hydroxymandelate; Gentisate aldehyde; 3-Methoxytyramine; L-Metanephrine; L-Normetanephrine; 3-Hydroxyphenylacetate; 3-Methoxy-4-hydroxyphenylethyleneglycol; 4-Hydroxyphenylacetylglutamic acid; p-Hydroxyphenylacetylglycine; 2-Hydroxyhepta-2,4-dienedioate; 2-Carboxy-2,3-dihydro-5,6-dihydroxyindole; 4-Hydroxyphenylethanol; Salidroside; Stizolobate; Stizolobinate; Hordenine; 2,4-Dihydroxyhept-2-enedioate; 3,4-Dihydroxyphenylpropanoate; Cysteinyldopa; Phaeomelanin; Eumelanin; 5,6-Indolequinone-2-carboxylic acid; (R)-3-(3,4-Dihydroxyphenyl)lactate

This pathway is Tyrosine metabolism - Myotis myotis (greater mouse-eared bat).
KEGG pathway mmyo00350
Class: Metabolism > Amino acid metabolism

Modules complete in this genome:
Thyroid hormone biosynthesis, tyrosine => triiodothyronine/thyroxine (M00043)
Catecholamine biosynthesis, tyrosine => dopamine => noradrenaline => adrenaline (M00042)
Tyrosine degradation, tyrosine => homogentisate (M00044)

Related pathways:
Citrate cycle (TCA cycle); Phenylalanine metabolism; Phenylalanine, tyrosine and tryptophan biosynthesis; Pyruvate metabolism; Butanoate metabolism
